Organism: Setaria viridis
Source: MapMan bin assignment (PLAZA 5.0)

Genes assigned to this bin (1):
- LOC117842310 (photosystem I reaction center subunit V, chloroplastic)

MapMan bin: Photosynthesis > photophosphorylation > photosystem I > PS-I complex > component PsaG
Identifier: 1.1.4.2.7
Parent bin: Photosynthesis > photophosphorylation > photosystem I > PS-I complex
